Pathway: Peptidoglycan biosynthesis - Cyanobacterium stanieri
KEGG pathway csn00550
Organism: Cyanobacterium stanieri (Prokaryotes > Bacteria > Cyanobacteriota > Cyanobacterium)
Projected from a reference pathway through KEGG orthologs, so not all of it need apply to this organism.
Class: Metabolism > Glycan biosynthesis and metabolism

Peptidoglycan is a macromolecule made of long aminosugar strands cross-linked by short peptides. It forms the cell wall in bacteria surrounding the cytoplasmic membrane. The glycan strands are typically comprised of repeating N-acetylglucosamine (GlcNAc) and N-acetylmuramic acid (MurNAc) disaccharides. Each MurNAc is linked to a peptide of three to five amino acid residues. Disaccharide subunits are first assembled on the cytoplasmic side of the bacterial membrane on a polyisoprenoid anchor (lipid I and II). Polymerization of disaccharide subunits by transglycosylases and cross-linking of glycan strands by transpeptidases occur on the other side of the membrane. Bacterial cell wall biosynthesis inhibitors form a major class of antibiotics.

Reactions:
* UDP-N-acetyl-alpha-D-glucosamine => UDP-N-acetyl-3-(1-carboxyvinyl)-D-glucosamine. Phosphoenolpyruvate + UDP-N-acetyl-alpha-D-glucosamine <=> UDP-N-acetyl-3-(1-carboxyvinyl)-D-glucosamine + Orthophosphate (R00660, EC 2.5.1.7). Catalysed by UDP-N-acetylglucosamine 1-carboxyvinyltransferase: Cyast_1944.
* UDP-N-acetyl-3-(1-carboxyvinyl)-D-glucosamine => UDP-N-acetylmuramate. UDP-N-acetylmuramate + NAD+ <=> UDP-N-acetyl-3-(1-carboxyvinyl)-D-glucosamine + NADH + H+ (R03191, EC 1.3.1.98). Catalysed by UDP-N-acetylmuramate dehydrogenase: Cyast_0272.
* UDP-N-acetylmuramate => UDP-N-acetylmuramoyl-L-alanine. ATP + UDP-N-acetylmuramate + L-Alanine <=> ADP + Orthophosphate + UDP-N-acetylmuramoyl-L-alanine (R03193, EC 6.3.2.8). Catalysed by UDP-N-acetylmuramate--alanine ligase: Cyast_0273.
* UDP-N-acetylmuramoyl-L-alanine => UDP-N-acetylmuramoyl-L-alanyl-D-glutamate. ATP + UDP-N-acetylmuramoyl-L-alanine + D-Glutamate <=> ADP + Orthophosphate + UDP-N-acetylmuramoyl-L-alanyl-D-glutamate (R02783, EC 6.3.2.9). Catalysed by UDP-N-acetylmuramoylalanine--D-glutamate ligase: Cyast_2864.
* UDP-N-acetylmuramoyl-L-alanyl-gamma-D-glutamyl-L-lysine + D-Alanyl-D-alanine => UDPMurNAc(oyl-L-Ala-D-gamma-Glu-L-Lys-D-Ala-D-Ala). ATP + UDP-N-acetylmuramoyl-L-alanyl-gamma-D-glutamyl-L-lysine + D-Alanyl-D-alanine <=> ADP + Orthophosphate + UDPMurNAc(oyl-L-Ala-D-gamma-Glu-L-Lys-D-Ala-D-Ala) (R04573, EC 6.3.2.10). Catalysed by UDP-N-acetylmuramoyl-tripeptide--D-alanyl-D-alanine ligase: Cyast_2298.
* UDPMurNAc(oyl-L-Ala-D-gamma-Glu-L-Lys-D-Ala-D-Ala) + di-trans,poly-cis-Undecaprenyl phosphate => MurAc(oyl-L-Ala-D-gamma-Glu-L-Lys-D-Ala-D-Ala)-diphospho-undecaprenol. UDPMurNAc(oyl-L-Ala-D-gamma-Glu-L-Lys-D-Ala-D-Ala) + di-trans,poly-cis-Undecaprenyl phosphate <=> UMP + MurAc(oyl-L-Ala-D-gamma-Glu-L-Lys-D-Ala-D-Ala)-diphospho-undecaprenol (R05629, EC 2.7.8.13). Catalysed by phospho-N-acetylmuramoyl-pentapeptide-transferase: Cyast_1301.
* MurAc(oyl-L-Ala-D-gamma-Glu-L-Lys-D-Ala-D-Ala)-diphospho-undecaprenol => Undecaprenyl-diphospho-N-acetylmuramoyl-(N-acetylglucosamine)-L-alanyl-gamma-D-glutamyl-L-lysyl-D-alanyl-D-alanine. MurAc(oyl-L-Ala-D-gamma-Glu-L-Lys-D-Ala-D-Ala)-diphospho-undecaprenol + UDP-N-acetyl-alpha-D-glucosamine <=> Undecaprenyl-diphospho-N-acetylmuramoyl-(N-acetylglucosamine)-L-alanyl-gamma-D-glutamyl-L-lysyl-D-alanyl-D-alanine + UDP (R05662, EC 2.4.1.227). Catalysed by UDP-N-acetylglucosamine--N-acetylmuramyl-(pentapeptide) pyrophosphoryl-undecaprenol N-acetylglucosamine transferase: Cyast_0572.
* Undecaprenyl-diphospho-N-acetylmuramoyl-(N-acetylglucosamine)-L-alanyl-gamma-D-glutamyl-L-lysyl-D-alanyl-D-alanine => Undecaprenyl-diphospho-N-acetylmuramoyl-(N-acetylglucosamine)-L-alanyl-D-isoglutaminyl-L-lysyl-D-alanyl-D-alanine. ATP + Undecaprenyl-diphospho-N-acetylmuramoyl-(N-acetylglucosamine)-L-alanyl-gamma-D-glutamyl-L-lysyl-D-alanyl-D-alanine + Ammonia <=> ADP + Orthophosphate + Undecaprenyl-diphospho-N-acetylmuramoyl-(N-acetylglucosamine)-L-alanyl-D-isoglutaminyl-L-lysyl-D-alanyl-D-alanine (R05030, EC 6.3.5.13). Catalysed by lipid II isoglutaminyl synthase (glutamine-hydrolysing): Cyast_1515; lipid II isoglutaminyl synthase (glutamine-hydrolysing): Cyast_2232.
* UDP-N-acetylmuramoyl-L-alanyl-D-glutamate => UDP-N-acetylmuramoyl-L-alanyl-gamma-D-glutamyl-meso-2,6-diaminopimelate. ATP + UDP-N-acetylmuramoyl-L-alanyl-D-glutamate + meso-2,6-Diaminoheptanedioate <=> ADP + Orthophosphate + UDP-N-acetylmuramoyl-L-alanyl-gamma-D-glutamyl-meso-2,6-diaminopimelate (R02788, EC 6.3.2.13). Catalysed by UDP-N-acetylmuramoyl-L-alanyl-D-glutamate--2,6-diaminopimelate ligase: Cyast_0058.
* UDP-N-acetylmuramoyl-L-alanyl-gamma-D-glutamyl-meso-2,6-diaminopimelate + D-Alanyl-D-alanine => UDP-N-acetylmuramoyl-L-alanyl-D-glutamyl-6-carboxy-L-lysyl-D-alanyl-D-alanine. ATP + UDP-N-acetylmuramoyl-L-alanyl-gamma-D-glutamyl-meso-2,6-diaminopimelate + D-Alanyl-D-alanine <=> ADP + Orthophosphate + UDP-N-acetylmuramoyl-L-alanyl-D-glutamyl-6-carboxy-L-lysyl-D-alanyl-D-alanine (R04617, EC 6.3.2.10). Catalysed by UDP-N-acetylmuramoyl-tripeptide--D-alanyl-D-alanine ligase: Cyast_2298.
* UDP-N-acetylmuramoyl-L-alanyl-D-glutamyl-6-carboxy-L-lysyl-D-alanyl-D-alanine + di-trans,poly-cis-Undecaprenyl phosphate => Undecaprenyl-diphospho-N-acetylmuramoyl-L-alanyl-D-glutamyl-meso-2,6-diaminopimeloyl-D-alanyl-D-alanine. UDP-N-acetylmuramoyl-L-alanyl-D-glutamyl-6-carboxy-L-lysyl-D-alanyl-D-alanine + di-trans,poly-cis-Undecaprenyl phosphate <=> UMP + Undecaprenyl-diphospho-N-acetylmuramoyl-L-alanyl-D-glutamyl-meso-2,6-diaminopimeloyl-D-alanyl-D-alanine (R05630, EC 2.7.8.13). Catalysed by phospho-N-acetylmuramoyl-pentapeptide-transferase: Cyast_1301.
* Undecaprenyl-diphospho-N-acetylmuramoyl-L-alanyl-D-glutamyl-meso-2,6-diaminopimeloyl-D-alanyl-D-alanine => Undecaprenyl-diphospho-N-acetylmuramoyl-(N-acetylglucosamine)-L-alanyl-D-glutamyl-meso-2,6-diaminopimeloyl-D-alanyl-D-alanine. Undecaprenyl-diphospho-N-acetylmuramoyl-L-alanyl-D-glutamyl-meso-2,6-diaminopimeloyl-D-alanyl-D-alanine + UDP-N-acetyl-alpha-D-glucosamine <=> Undecaprenyl-diphospho-N-acetylmuramoyl-(N-acetylglucosamine)-L-alanyl-D-glutamyl-meso-2,6-diaminopimeloyl-D-alanyl-D-alanine + UDP (R05032, EC 2.4.1.227). Catalysed by UDP-N-acetylglucosamine--N-acetylmuramyl-(pentapeptide) pyrophosphoryl-undecaprenol N-acetylglucosamine transferase: Cyast_0572.
* UDP-N-acetyl-3-(1-carboxyvinyl)-D-glucosamine => UDP-N-acetylmuramate. UDP-N-acetylmuramate + NADP+ <=> UDP-N-acetyl-3-(1-carboxyvinyl)-D-glucosamine + NADPH + H+ (R03192, EC 1.3.1.98). Catalysed by UDP-N-acetylmuramate dehydrogenase: Cyast_0272.
* D-Alanine <=> D-Alanyl-D-alanine. ATP + 2 D-Alanine <=> ADP + Orthophosphate + D-Alanyl-D-alanine (R01150, EC 6.3.2.4). Catalysed by D-alanine-D-alanine ligase: Cyast_1074.
* trans,trans-Farnesyl diphosphate => di-trans,poly-cis-Undecaprenyl diphosphate. trans,trans-Farnesyl diphosphate + 8 Isopentenyl diphosphate <=> di-trans,poly-cis-Undecaprenyl diphosphate + 8 Diphosphate (R06447, EC 2.5.1.31). Catalysed by undecaprenyl diphosphate synthase: Cyast_0566.
* di-trans,poly-cis-Undecaprenyl diphosphate => di-trans,poly-cis-Undecaprenyl phosphate. di-trans,poly-cis-Undecaprenyl diphosphate + H2O <=> di-trans,poly-cis-Undecaprenyl phosphate + Orthophosphate (R05627, EC 3.6.1.27). Catalysed by undecaprenyl-diphosphatase: Cyast_0909, Cyast_1582.

Other genes on the map:
* Cyast_1596: peptidoglycan glycosyltransferase [K05515; EC 3.4.16.4]
* Cyast_0702: Peptidoglycan glycosyltransferase [K03587; EC 3.4.16.4]
* Cyast_0394: D-alanyl-D-alaninecarboxypeptidase/D-alanyl-D-al anine-endopeptidase [K07259; EC 3.4.16.4, 3.4.21.-]
* Cyast_0230: peptidase S13 D-Ala-D-Ala carboxypeptidase C [K07259; EC 3.4.16.4, 3.4.21.-]
* Cyast_0122: D-Ala-D-Ala carboxypeptidase [K07260; EC 3.4.17.14]
